Pathway: Carbon fixation in photosynthetic organisms - Nitrospira sp. KM1
KEGG pathway nif00710
Organism: Nitrospira sp. KM1 (Prokaryotes > Bacteria > Nitrospirota > Nitrospira)
Derived from the reference map by orthology, which does not show that the pathway is active here.
Only part of this genome's gene assignments is listed here.
Class: Metabolism > Energy metabolism

CAM (Crassulacean acid metabolism), light (module M00169, complete in this genome):
(1) (S)-Malate <=> Pyruvate + CO2. (S)-Malate + NADP+ <=> Pyruvate + CO2 + NADPH + H+ (R00216, EC 1.1.1.40). Catalysed by malate dehydrogenase (oxaloacetate-decarboxylating)(NADP+): W02_09190.
(2) Pyruvate => Phosphoenolpyruvate. ATP + Pyruvate + Orthophosphate <=> AMP + Phosphoenolpyruvate + Diphosphate (R00206, EC 2.7.9.1). Catalysed by pyruvate, orthophosphate dikinase: ppdK (W02_11340).

Reductive pentose phosphate cycle (Calvin cycle) (module M00165, partly present):
(1) CO2 + D-Ribulose 1,5-bisphosphate => 3-Phospho-D-glycerate. Reaction R00024.
(2) 3-Phospho-D-glycerate => 3-Phospho-D-glyceroyl phosphate. ATP + 3-Phospho-D-glycerate <=> ADP + 3-Phospho-D-glyceroyl phosphate (R01512, EC 2.7.2.3). Catalysed by phosphoglycerate kinase: pgk (W02_33730).
(3) 3-Phospho-D-glyceroyl phosphate => D-Glyceraldehyde 3-phosphate. D-Glyceraldehyde 3-phosphate + Orthophosphate + NAD+ <=> 3-Phospho-D-glyceroyl phosphate + NADH + H+ (R01061, EC 1.2.1.12). Catalysed by glyceraldehyde 3-phosphate dehydrogenase (phosphorylating): gapA (W02_33740).
(4) D-Glyceraldehyde 3-phosphate <=> Glycerone phosphate (R01015, EC 5.3.1.1). Catalysed by triosephosphate isomerase (TIM): tpiA (W02_33720).
(5) D-Glyceraldehyde 3-phosphate + Glycerone phosphate => D-Fructose 1,6-bisphosphate. D-Fructose 1,6-bisphosphate <=> Glycerone phosphate + D-Glyceraldehyde 3-phosphate (R01068, EC 4.1.2.13). Catalysed by fructose-bisphosphate aldolase, class I: fbaB (W02_13310).
(6) D-Fructose 1,6-bisphosphate => D-Fructose 6-phosphate. D-Fructose 1,6-bisphosphate + H2O <=> D-Fructose 6-phosphate + Orthophosphate (R00762, EC 3.1.3.11). Catalysed by fructose-1,6-bisphosphatase I: fbp (W02_13320).
(7) D-Fructose 6-phosphate + D-Glyceraldehyde 3-phosphate <=> D-Erythrose 4-phosphate + D-Xylulose 5-phosphate (R01067, EC 2.2.1.1). Catalysed by transketolase: Tktl (W02_11390).
(8) D-Erythrose 4-phosphate + Glycerone phosphate => Sedoheptulose 1,7-bisphosphate. Sedoheptulose 1,7-bisphosphate <=> Glycerone phosphate + D-Erythrose 4-phosphate (R01829, EC 4.1.2.13). Catalysed by fructose-bisphosphate aldolase, class I: fbaB.
(9) From the product of step 7: D-Erythrose 4-phosphate + D-Fructose 6-phosphate => Sedoheptulose 7-phosphate + D-Glyceraldehyde 3-phosphate. Sedoheptulose 7-phosphate + D-Glyceraldehyde 3-phosphate <=> D-Erythrose 4-phosphate + D-Fructose 6-phosphate (R08575, EC 2.2.1.2). Catalysed by transaldolase: tal (W02_27760).
(10) From the product of step 8: Sedoheptulose 1,7-bisphosphate => Sedoheptulose 7-phosphate. Reaction R01845.
(11) Sedoheptulose 7-phosphate + D-Glyceraldehyde 3-phosphate <=> D-Ribose 5-phosphate + D-Xylulose 5-phosphate (R01641, EC 2.2.1.1). Catalysed by transketolase: Tktl.
(12) D-Ribose 5-phosphate <=> D-Ribulose 5-phosphate (R01056, EC 5.3.1.6). Catalysed by ribose 5-phosphate isomerase A: rpiA (W02_26120).
(13) From the product of step 11: D-Xylulose 5-phosphate => D-Ribulose 5-phosphate. D-Ribulose 5-phosphate <=> D-Xylulose 5-phosphate (R01529, EC 5.1.3.1). Catalysed by ribulose-phosphate 3-epimerase: cbbE (W02_26760).
(14) D-Ribulose 5-phosphate => D-Ribulose 1,5-bisphosphate. Reaction R01523.

Further reactions:
* Oxaloacetate => (S)-Malate. (S)-Malate + NAD+ <=> Oxaloacetate + NADH + H+ (R00342, EC 1.1.1.37). Catalysed by malate dehydrogenase: mdh (W02_18110).

Modules complete in this genome:
* CAM (Crassulacean acid metabolism), light (M00169)
